A KEGG organism pathway
Organism: Rhodopirellula baltica (Prokaryotes > Bacteria > Planctomycetota > Rhodopirellula)
Projected from a reference pathway through KEGG orthologs, so not all of it need apply to this organism.

Interactions and regulation (reference wiring, genes placed by orthology):
Key: -> activation, -| inhibition, => induced expression, =| repressed expression, --- binding, -+- dissociation, ..> indirect effect, -/- lost interaction, ... state change.
the complex of fliN + fliM + fliG ..> the complex of pomA + motB
D-Ribose -> rbsB/RB10898 [rbsB]

Genes:
rbsB (RB3493): ribose ABC transporter, periplasmic ribose-binding protein rbsB [K10439]
rbsB (RB5973): D-ribose-binding periplasmic protein [K10439]
rbsB (RB7314): bifunctional carbohydrate binding and transport protein [K10439]
RB10898: sugar ABC transporter, periplasmic sugar-binding protein [K10439]
RB4511: sensory transduction histidine kinase [K13924; EC 2.1.1.80, 3.1.1.61]
RB10924: probable sensor/response regulator hybrid [K13924; EC 2.1.1.80, 3.1.1.61]
fliG (RB12502): flagellar motor switch protein FliG [K02410]
fliG (RB5642): flagellar motor switch protein fliG [K02410]
fliM (RB7360): flagellar motor switch protein fliM [K02416]
fliN (RB9275): flagellar motor switch protein fliN (fragment) [K02417]
fliN (RB12357): probable flagellar motor switch protein fliN [Fragment] [K02417]
pomA (RB9269): chemotaxis pomA protein [K02556]
motB (RB9271): probable MotB homolog [K02557]

This pathway is Bacterial chemotaxis - Rhodopirellula baltica.
KEGG pathway rba02030
Class: Cellular Processes > Cell motility
